One subsystem of EMBL GEMs Pustulibacterium marinum CGMCC 1 12333, a genome-scale metabolic model of Pustulibacterium marinum CGMCC 1 12333: 4 reactions and 4 genes.
The model file names no subsystems; reactions are grouped by the subsystem or pathway that their identifiers have in BiGG, VMH, KEGG or MetaCyc, so a group may be only a fragment of its pathway.

1. Arabinose reductase, EC 1.1.1.2, 1.1.1.21
   L-Arabinose + H+ + Nicotinamide adenine dinucleotide phosphate - reduced ⇌ Nicotinamide adenine dinucleotide phosphate + L Arabinitol  (cytosol)
   Genes: WP_093026402.1

2. Inositol catabolic reactions  lumped
   ATP + 2-Inosose → ADP + Dihydroxyacetone phosphate + 2 H+ + Malonate semialdehyde  (cytosol)

3. Alpha N arabinofuranosidase
   3 H2O + Alpha L Arabinan → 3 L-Arabinose  (extracellular space)
   Genes: WP_093024945.1 or WP_093025473.1

4. B phosphoglucomutase, EC 5.4.2.6
   Beta D glucose 6 phosphate ⇌ Beta D Glucose 1 phosphate  (cytosol)
   Genes: WP_093022427.1

Genes: WP_093026402.1, WP_093024945.1, WP_093025473.1, WP_093022427.1

Subsystem: Carbohydrates and related molecules